Vesicle trafficking > Golgi-ER retrograde trafficking > vesicle tethering > COG tethering complex
Setaria viridis, MapMan bin assignment (PLAZA 5.0)

Identifier: 22.2.3.1
Parent bin: Vesicle trafficking > Golgi-ER retrograde trafficking > vesicle tethering
Child terms with annotated genes: Vesicle trafficking > Golgi-ER retrograde trafficking > vesicle tethering > COG tethering complex > component COG1 (1); Vesicle trafficking > Golgi-ER retrograde trafficking > vesicle tethering > COG tethering complex > component COG2 (1); Vesicle trafficking > Golgi-ER retrograde trafficking > vesicle tethering > COG tethering complex > component COG3 (1); Vesicle trafficking > Golgi-ER retrograde trafficking > vesicle tethering > COG tethering complex > component COG4 (1); Vesicle trafficking > Golgi-ER retrograde trafficking > vesicle tethering > COG tethering complex > component COG5 (1); Vesicle trafficking > Golgi-ER retrograde trafficking > vesicle tethering > COG tethering complex > component COG6 (1); Vesicle trafficking > Golgi-ER retrograde trafficking > vesicle tethering > COG tethering complex > component COG7 (1); Vesicle trafficking > Golgi-ER retrograde trafficking > vesicle tethering > COG tethering complex > component COG8 (1)

Vesicle trafficking > Golgi-ER retrograde trafficking > vesicle tethering > COG tethering complex > component COG1 (1):
- LOC117856804 (conserved oligomeric Golgi complex subunit 1)

Vesicle trafficking > Golgi-ER retrograde trafficking > vesicle tethering > COG tethering complex > component COG2 (1):
- LOC117838282 (conserved oligomeric Golgi complex subunit 2)

Vesicle trafficking > Golgi-ER retrograde trafficking > vesicle tethering > COG tethering complex > component COG3 (1):
- LOC117860574 (conserved oligomeric Golgi complex subunit 3)

Vesicle trafficking > Golgi-ER retrograde trafficking > vesicle tethering > COG tethering complex > component COG4 (1):
- LOC117852086 (conserved oligomeric Golgi complex subunit 4)

Vesicle trafficking > Golgi-ER retrograde trafficking > vesicle tethering > COG tethering complex > component COG5 (1):
LOC117848299

Vesicle trafficking > Golgi-ER retrograde trafficking > vesicle tethering > COG tethering complex > component COG6 (1):
- LOC117838607 (conserved oligomeric Golgi complex subunit 6)

Vesicle trafficking > Golgi-ER retrograde trafficking > vesicle tethering > COG tethering complex > component COG7 (1):
- LOC117853928 (conserved oligomeric Golgi complex subunit 7)

Vesicle trafficking > Golgi-ER retrograde trafficking > vesicle tethering > COG tethering complex > component COG8 (1):
LOC117850045
